Organism: Homo sapiens

Predicted complexes listed under this subunit:
INSL3, [this subunit] [hu.MAP3]
[this subunit], MND1, MTIF3, PSMC3IP [hu.MAP3]
[this subunit], MND1, PSMC3IP [hu.MAP2, hu.MAP3]
A0A0A6YYG9, INSL3, [this subunit], ZNF547, TTLL3 [hu.MAP3]

Subunit: MTERF4